Organism: Choiromyces venosus 120613-1. Proteins placed by automatic annotation (unreviewed entries).

Member: molybdopterin synthase sulfurtransferase (EC 2.8.1.11); molybdopterin-synthase adenylyltransferase (EC 2.7.7.80). Genes: uba4 (L873DRAFT_1745828, A0A3N4JCX4)
  [molybdopterin-synthase sulfur-carrier protein]-C-terminal Gly-Gly-AMP + S-sulfanyl-L-cysteinyl-[cysteine desulfurase] + AH2 = [molybdopterin-synthase sulfur-carrier protein]-C-terminal-Gly-aminoethanethioate + L-cysteinyl-[cysteine desulfurase] + A + AMP + 2 H(+) [RHEA:48612]
  [molybdopterin-synthase sulfur-carrier protein]-C-terminal Gly-Gly + ATP + H(+) = [molybdopterin-synthase sulfur-carrier protein]-C-terminal Gly-Gly-AMP + diphosphate [RHEA:43616]
Member: tRNA carboxymethyluridine synthase (EC 2.3.1.311). Genes: L873DRAFT_1662457 (A0A3N4K5F7)
  uridine(34) in tRNA + acetyl-CoA + S-adenosyl-L-methionine + H2O = 5-(carboxymethyl)uridine(34) in tRNA + 5'-deoxyadenosine + L-methionine + CoA + 2 H(+) [RHEA:61020]
Other members. Genes: L873DRAFT_1838935 (A0A3N4IXE9), L873DRAFT_1736976 (A0A3N4JP86), L873DRAFT_1681785 (A0A3N4JPA7), L873DRAFT_1807360 (A0A3N4JQ04), NCS2 (L873DRAFT_1766628, A0A3N4JV67), L873DRAFT_1803666 (A0A3N4K6A6), NCS6 (L873DRAFT_1759661, A0A3N4KDC0), URM1 (L873DRAFT_1797586, A0A3N4KJ00)

Pathway: 5-methoxycarbonylmethyl-2-thiouridine-tRNA biosynthesis (trna modification) in Choiromyces venosus 120613-1.
